Cyanoamino acid metabolism - Caldalkalibacillus thermarum
KEGG pathway cthu00460
Organism: Caldalkalibacillus thermarum (Prokaryotes > Bacteria > Bacilli > Caldalkalibacillus)
The steps and any description are KEGG's general ones. This genome's genes are matched to them by orthology.
Only part of this genome's gene assignments is listed here.
Class: Metabolism > Metabolism of other amino acids

Reactions:
* Formamide => Ammonia. Formamide + H2O <=> Formate + Ammonia (R00524, EC 3.5.1.49). Catalysed by formamidase: HUR95_12200.
* L-Asparagine => L-Aspartate. L-Asparagine + H2O <=> L-Aspartate + Ammonia (R00485, EC 3.5.1.1). Catalysed by L-asparaginase: HUR95_09425.
* 3-Cyano-L-alanine => gamma-Glutamyl-beta-cyanoalanine. 3-Cyano-L-alanine + L-Glutamate <=> gamma-Glutamyl-beta-cyanoalanine + H2O (R03970, EC 2.3.2.2). Catalysed by gamma-glutamyltranspeptidase / glutathione hydrolase: HUR95_01135.
* 3-Aminopropiononitrile => gamma-Glutamyl-beta-aminopropiononitrile. 3-Aminopropiononitrile + L-Glutamate <=> gamma-Glutamyl-beta-aminopropiononitrile + H2O (R03971, EC 2.3.2.2). Catalysed by gamma-glutamyltranspeptidase / glutathione hydrolase: HUR95_01135.
* Glycine <=> L-Serine. 5,10-Methylenetetrahydrofolate + Glycine + H2O <=> Tetrahydrofolate + L-Serine (R00945, EC 2.1.2.1). Catalysed by glycine hydroxymethyltransferase: HUR95_01785.
